Methane metabolism in unclassified Prevotella (metagenomic species pangenome msp_0918)
Subsystem of Gut microbiome atlas model msp_0918, a genome-scale metabolic model of unclassified Prevotella (metagenomic species pangenome msp_0918). It holds 6 reactions.
The model file names no subsystems; reactions are grouped by the subsystem or pathway that their identifiers have in BiGG, VMH, KEGG or MetaCyc, so a group may be only a fragment of its pathway.

- NAD + S-(Hydroxymethyl)glutathione → NADH + H+ + S-Formylglutathione in the cytosol. S-(hydroxymethyl)glutathione dehydrogenase (EC 1.1.1.284), no gene assigned.
- H2O + Formylmethanofuran ⇌ Formate + Methanofuran in the cytosol. rxn07849 (EC 1.2.99.5), no gene assigned.
- NADP + Formate → NADPH + CO2 in the cytosol. Formate:NADP+ oxidoreductase (EC 1.2.1.43), no gene assigned.
- ATP + D-fructose-6-phosphate → ADP + D-fructose-1,6-bisphosphate in the cytosol. ATP:D-fructose-6-phosphate 1-phosphotransferase (EC 2.7.1.11), no gene assigned.
- H2O + D-fructose-1,6-bisphosphate → Phosphate + H+ + D-fructose-6-phosphate in the cytosol. D-Fructose-1,6-bisphosphate 1-phosphohydrolase (EC 3.1.3.11), no gene assigned.
- D-fructose-1,6-bisphosphate ⇌ Glycerone-phosphate + Glyceraldehyde3-phosphate in the cytosol. D-Fructose-1,6-bisphosphate D-glyceraldehyde-3-phosphate-lyase (EC 4.1.2.13), no gene assigned.